L484_017459 targets
Morus notabilis, PlantRegMap

Method: promoter motif matches that lie in conserved elements or pass the FunTFBS conservation filter

Targets with a functional binding site (FunTFBS) (22):
L484_006564, L484_007462, L484_009157, L484_009437, L484_010158, L484_010655, L484_011115, L484_011972, L484_012733, L484_013196, L484_013854, L484_016910, L484_018253, L484_018933, L484_019760, L484_019924, L484_019925, L484_020161, L484_020328, L484_022653, L484_023390, L484_025417

Targets with a motif in a conserved element (53):
L484_007287, L484_005969, L484_011274, L484_006714, L484_024340, L484_007518, L484_001280, L484_011603, L484_014814, L484_003992, L484_006011, L484_019811, L484_001287, L484_024168, L484_017981, L484_004274, L484_025282, L484_016982, L484_018989, L484_027840, L484_011884, L484_017256, L484_016862, L484_025284, L484_021913,
L484_012391, L484_017583, L484_017621, L484_003879, L484_006039, hypothetical, L484_017515, L484_004740, L484_011869, L484_008943, L484_020939, L484_011710, L484_017351, L484_020403, L484_017651, L484_024339, L484_006679, L484_011839, L484_020119, L484_010147, L484_007188, L484_016936, L484_025225, L484_026402, L484_015277,
L484_010122, L484_024520, L484_016083
